Sphingolipid metabolism - Aeromonas jandaei
KEGG pathway ajd00600
Organism: Aeromonas jandaei (Prokaryotes > Bacteria > other Gammaproteobacteria > Aeromonas)
Derived from the reference map by orthology, which does not show that the pathway is active here.
Only part of this genome's gene assignments is listed here.
Class: Metabolism > Lipid metabolism

Reactions
* Digalactosylceramide => Galactosylceramide. Digalactosylceramide + H2O <=> Galactosylceramide + D-Galactose (R04019, EC 3.2.1.22). Catalysed by alpha-galactosidase: I6H43_08540; alpha-galactosidase: I6H43_20730.
* Lactosylceramide => Glucosylceramide. Lactosylceramide + H2O <=> Glucosylceramide + D-Galactose (R03355, EC 3.2.1.23). Catalysed by beta-galactosidase: I6H43_11295.
* Gangliotriaosylceramide-II3 sulfate => Lactosylceramide sulfate. Gangliotriaosylceramide-II3 sulfate + H2O <=> Lactosylceramide sulfate + N-Acetyl-D-galactosamine (R12963, EC 3.2.1.52). Catalysed by hexosaminidase: I6H43_03390, I6H43_16560.
* Globoside => alpha-D-Galactosyl-(1->4)-beta-D-galactosyl-(1->4)-beta-D-glucosyl-(1<->1)-ceramide. alpha-D-Galactosyl-(1->4)-beta-D-galactosyl-(1->4)-beta-D-glucosyl-(1<->1)-ceramide + N-Acetyl-D-galactosamine <=> Globoside + H2O (R04184, EC 3.2.1.52). Catalysed by hexosaminidase: I6H43_03390, I6H43_16560.
* alpha-D-Galactosyl-(1->4)-beta-D-galactosyl-(1->4)-beta-D-glucosyl-(1<->1)-ceramide => Lactosylceramide. alpha-D-Galactosyl-(1->4)-beta-D-galactosyl-(1->4)-beta-D-glucosyl-(1<->1)-ceramide + H2O <=> D-Galactose + Lactosylceramide (R03618, EC 3.2.1.22). Catalysed by alpha-galactosidase: I6H43_08540; alpha-galactosidase: I6H43_20730.
* N-Acetyl-D-galactosaminyl-(N-acetylneuraminyl)-D-galactosyl-D-glucosylceramide => GM3. N-Acetyl-D-galactosaminyl-(N-acetylneuraminyl)-D-galactosyl-D-glucosylceramide + H2O <=> GM3 + N-Acetyl-D-galactosamine (R04586, EC 3.2.1.52). Catalysed by hexosaminidase: I6H43_03390, I6H43_16560.
* GA2 => Lactosylceramide. GA2 + H2O <=> Lactosylceramide + N-Acetyl-D-galactosamine (R03492, EC 3.2.1.52). Catalysed by hexosaminidase: I6H43_03390, I6H43_16560.
